One subsystem of EMBL GEMs Nocardioides alpinus CGMCC 1 10697, a genome-scale metabolic model of Nocardioides alpinus CGMCC 1 10697: 22 reactions and 34 genes.
The model file names no subsystems; reactions are grouped by the subsystem or pathway that their identifiers have in BiGG, VMH, KEGG or MetaCyc, so a group may be only a fragment of its pathway.

reaction | equation | compartment | EC | gene rule | PMID
Alcohol dehydrogenase (ethanol, NADP) | Ethanol + NADP+ ⇌ Acetaldehyde + H+ + NADPH | cytosol | 1.1.1.1, 1.1.1.184, 1.1.1.2 | WP_091198388.1 or WP_091199094.1 | -
Enolase | D-Glycerate 2-phosphate ⇌ H2O + Phosphoenolpyruvate | cytosol | 4.2.1.11 | WP_091193558.1 | -
Pyruvate kinase | ADP + H+ + Phosphoenolpyruvate → ATP + Pyruvate | cytosol | 2.7.1.40 | WP_091200199.1 or WP_091201646.1 | -
L-lactate dehydrogenase | L-Lactate + NAD+ ⇌ H+ + NADH + Pyruvate | cytosol | 1.1.1.27 | WP_091195651.1 or WP_091200898.1 | -
Pyruvate dehydrogenase | CoA + NAD+ + Pyruvate → Acetyl-CoA + CO2 + NADH | cytosol | 2.3.1.12 | WP_091199964.1 and WP_091200476.1 and WP_091200589.1 | -
Glycine-cleavage complex | NAD+ + Dihydrolipolprotein → H+ + NADH + Lipoylprotein | cytosol | 1.8.1.4 | WP_091198881.1 and WP_091199963.1 | -
Hexokinase (D-glucose:ATP) | ATP + D-Glucose → ADP + D-Glucose 6-phosphate + H+ | cytosol | 2.7.1.2 | WP_091196841.1 or WP_091201314.1 or WP_091202136.1 | -
Glucose-6-phosphate isomerase | D-Glucose 6-phosphate ⇌ D-Fructose 6-phosphate | cytosol | 5.3.1.9 | WP_091199365.1 | -
Phosphofructokinase | ATP + D-Fructose 6-phosphate → ADP + D-Fructose 1,6-bisphosphate + H+ | cytosol | 2.7.1.11 | WP_091195792.1 | -
Fructose-bisphosphate aldolase | D-Fructose 1,6-bisphosphate ⇌ Dihydroxyacetone phosphate + Glyceraldehyde 3-phosphate | cytosol | 4.1.2.13 | WP_091194630.1 | -
Triose-phosphate isomerase | Dihydroxyacetone phosphate ⇌ Glyceraldehyde 3-phosphate | cytosol | 5.3.1.1 | WP_091199371.1 or WP_091199372.1 | -
Glyceraldehyde-3-phosphate dehydrogenase | Glyceraldehyde 3-phosphate + NAD+ + Phosphate ⇌ 3-Phospho-D-glyceroyl phosphate + H+ + NADH | cytosol | 1.2.1.59 | WP_091199373.1 | -
Phosphoglycerate kinase | 3-Phospho-D-glycerate + ATP ⇌ 3-Phospho-D-glyceroyl phosphate + ADP | cytosol | 2.7.2.3 | WP_091199372.1 | -
Fructose-bisphosphatase | D-Fructose 1,6-bisphosphate + H2O → D-Fructose 6-phosphate + Phosphate | cytosol | 3.1.3.11 | WP_091193354.1 or WP_091199506.1 | -
Phosphofructokinase (ppi-dependent | D-Fructose 6-phosphate + Diphosphate → D-Fructose 1,6-bisphosphate + H+ + Phosphate | cytosol | 2.7.1.90 | WP_091195792.1 | -
PEPCK re | GTP + Oxaloacetate → CO2 + GDP + Phosphoenolpyruvate | cytosol | 4.1.1.32 | WP_091201984.1 or WP_091201989.1 | -
Phosphoglycerate mutase | D-Glycerate 2-phosphate ⇌ 3-Phospho-D-glycerate | cytosol | 5.4.2.12 | WP_091197951.1 or WP_091198493.1 or WP_091200633.1 or WP_091201252.1 | -
1,4-alpha-glucan branching enzyme (glycogen -> bglycogen) | Glycogen → Branching glycogen | cytosol | 2.4.1.18 | WP_091197276.1 | -
Glycogen debranching enzyme (bglycogen -> glycogen) | Branching glycogen → Glycogen | cytosol | 2.4.1.18 | WP_091195232.1 | -
Glycogen phosphorylase | Glycogen + Phosphate → D-Glucose 1-phosphate | cytosol | - | WP_091197263.1 or WP_091197276.1 | -
Glucose-1-phosphate adenylyltransferase | ATP + D-Glucose 1-phosphate + H+ → ADPglucose + Diphosphate | cytosol | 2.7.7.27 | WP_091195946.1 or WP_091201533.1 | -
Glycogen synthase (ADPGlc) | ADPglucose → ADP + Glycogen + H+ | cytosol | 2.4.1.21 | - | -

Subsystem: Glycolysis / Gluconeogenesis